Tyrosine, Tryptophan, and Phenylalanine Metabolism in Ochrobactrum pseudogrignonense K8
Subsystem of EMBL GEMs Ochrobactrum pseudogrignonense K8, a genome-scale metabolic model of Ochrobactrum pseudogrignonense K8. It holds 20 reactions and 28 genes.
The model file names no subsystems; reactions are grouped by the subsystem or pathway that their identifiers have in BiGG, VMH, KEGG or MetaCyc, so a group may be only a fragment of its pathway.

reaction | equation | compartment | EC | gene rule | PMID
DDPA: 3-deoxy-D-arabino-heptulosonate 7-phosphate synthetase | D-Erythrose 4-phosphate + H2O + Phosphoenolpyruvate -> 2-Dehydro-3-deoxy-D-arabino-heptonate 7-phosphate + Phosphate | cytosol | 2.5.1.54 | WP_064320602.1 | -
DHQS: 3-dehydroquinate synthase | 2-Dehydro-3-deoxy-D-arabino-heptonate 7-phosphate -> 3-Dehydroquinate + Phosphate | cytosol | 4.2.3.4 | WP_064322200.1 | -
DHQTi: 3-dehydroquinate dehydratase, irreversible | 3-Dehydroquinate -> 3-Dehydroshikimate + H2O | cytosol | 4.2.1.10 | eno [WP_007875148_1] | -
SHK3Dr: Shikimate dehydrogenase | 3-Dehydroshikimate + H+ + Nicotinamide adenine dinucleotide phosphate - reduced <-> Nicotinamide adenine dinucleotide phosphate + Shikimate | cytosol | 1.1.1.282 | WP_064321462.1 or WP_064322231.1 | -
SHKK: Shikimate kinase | ATP + Shikimate -> ADP + H+ + Shikimate 5-phosphate | cytosol | 2.7.1.71 | WP_064322201.1 | -
PSCVT: 3-phosphoshikimate 1-carboxyvinyltransferase | Phosphoenolpyruvate + Shikimate 5-phosphate <-> 5-O-(1-Carboxyvinyl)-3-phosphoshikimate + Phosphate | cytosol | 2.5.1.19 | WP_064322336.1 | -
CHORS: Chorismate synthase | 5-O-(1-Carboxyvinyl)-3-phosphoshikimate -> Chorismate + Phosphate | cytosol | 4.2.3.5 | WP_064320251.1 | -
ANS: Anthranilate synthase | Chorismate + L-Glutamine -> Anthranilate + L-Glutamate + H+ + Pyruvate | cytosol | 4.1.3.27 | WP_064320889.1 or WP_064323203.1 or (WP_064320889.1 and WP_064321790.1) | -
ANPRT: Anthranilate phosphoribosyltransferase | Anthranilate + 5-Phospho-alpha-D-ribose 1-diphosphate -> Diphosphate + N-(5-Phospho-D-ribosyl)anthranilate | cytosol | 2.4.2.18 | WP_007875158.1 or WP_064320889.1 or WP_064321790.1 | -
PRAIi: Phosphoribosylanthranilate isomerase (irreversible) | N-(5-Phospho-D-ribosyl)anthranilate -> 1-(2-Carboxyphenylamino)-1-deoxy-D-ribulose 5-phosphate | cytosol | 5.3.1.24 | WP_007872628.1 | -
IGPS: Indole-3-glycerol-phosphate synthase | 1-(2-Carboxyphenylamino)-1-deoxy-D-ribulose 5-phosphate + H+ -> C'-(3-Indolyl)-glycerol 3-phosphate + CO2 + H2O | cytosol | 4.1.1.48 | WP_064320675.1 | -
TRPS1: Tryptophan synthase (indoleglycerol phosphate) | C'-(3-Indolyl)-glycerol 3-phosphate + L-Serine -> Glyceraldehyde 3-phosphate + H2O + L-Tryptophan | cytosol | 4.2.1.20 | trpA [WP_007872619_1] and trpB [WP_007872625_1] | -
TRPS3: Tryptophan synthase (indoleglycerol phosphate) | C'-(3-Indolyl)-glycerol 3-phosphate -> Glyceraldehyde 3-phosphate + Indole | cytosol | 4.2.1.20 | trpA [WP_007872619_1] | -
TRPS2: Tryptophan synthase (indole) | Indole + L-Serine -> H2O + L-Tryptophan | cytosol | 4.2.1.20 | trpB [WP_007872625_1] | -
PHETA1: Phenylalanine transaminase | 2-Oxoglutarate + L-Phenylalanine <-> L-Glutamate + Phenylpyruvate | cytosol | 2.6.1.9 | hisC [WP_007872074_1] or L7D45_RS02980 [WP_007875930_1] or WP_007879404.1 or WP_064320168.1 or WP_064320369.1 or WP_064320865.1 or WP_064322026.1 or WP_064322570.1 | -
TYRTA: Tyrosine transaminase | 2-Oxoglutarate + L-Tyrosine <-> 3-(4-Hydroxyphenyl)pyruvate + L-Glutamate | cytosol | 2.6.1.1, 2.6.1.5, 2.6.1.57 | hisC [WP_007872074_1] or L7D45_RS02980 [WP_007875930_1] or WP_007879404.1 or WP_064320168.1 or WP_064320369.1 or WP_064322026.1 or WP_064322570.1 | -
IOR2b: Indolepyruvate ferredoxin oxidoreductase (phenylpyvurate) | Coenzyme A + Phenylpyruvate + Ferredoxin (oxidized form 4:2) <-> CO2 + H+ + Phenylacetyl-CoA + Ferredoxin (reduced form 4:2) | cytosol | - | - | -
CHORM: Chorismate mutase | Chorismate -> Prephenate | cytosol | 5.4.99.5 | L7D45_RS00715 [WP_007876888_1] | -
PPND: Prephenate dehydrogenase | Nicotinamide adenine dinucleotide + Prephenate -> 3-(4-Hydroxyphenyl)pyruvate + CO2 + Nicotinamide adenine dinucleotide - reduced | cytosol | 1.3.1.12 | L7D45_RS00715 [WP_007876888_1] or WP_064321881.1 or WP_064322146.1 or WP_064322336.1 | -
PPNDH: Prephenate dehydratase | H+ + Prephenate -> CO2 + H2O + Phenylpyruvate | cytosol | 4.2.1.91 | L7D45_RS10195 [WP_007872946_1] | -